A KEGG organism pathway
Organism: Allosphingosinicella flava (Prokaryotes > Bacteria > Alphaproteobacteria > Allosphingosinicella)
The steps and any description are KEGG's general ones. This genome's genes are matched to them by orthology.

## Genes
- secY (IC614_06885): preprotein translocase subunit SecY [K03076]
- secE (IC614_00660): preprotein translocase subunit SecE [K03073]
- secG (IC614_04580): preprotein translocase subunit SecG [K03075]
- secF (IC614_07275): protein translocase subunit SecF [K03074]
- secD (IC614_07280): protein translocase subunit SecD [K12257]
- yajC (IC614_07285): preprotein translocase subunit YajC [K03210]
- yidC (IC614_02395): membrane protein insertase YidC [K03217]
- secA (IC614_04060): preprotein translocase subunit SecA [K03070; EC 7.4.2.8]
- secB (IC614_04900): protein-export chaperone SecB [K03071]
- ffh (IC614_04215): signal recognition particle protein [K03106; EC 3.6.5.4]
- ffs (IC614_04405): signal recognition particle sRNA small type [K01983]
- ftsY (IC614_04235): signal recognition particle-docking protein FtsY [K03110]
- IC614_06590: twin-arginine translocase TatA/TatE family subunit [K03116]
- tatB (IC614_06585): twin-arginine translocase subunit TatB [K03117]
- tatC (IC614_06580): twin-arginine translocase subunit TatC [K03118]
- lepB (IC614_06065): signal peptidase I [K03100; EC 3.4.21.89]
- lepB (IC614_08570): signal peptidase I [K03100; EC 3.4.21.89]
- lspA (IC614_12000): signal peptidase II [K03101; EC 3.4.23.36]

Name of this pathway: Protein export - Allosphingosinicella flava
KEGG pathway sflv03060
Class: Genetic Information Processing > Folding, sorting and degradation

The protein export is the active transport of proteins from the cytoplasm to the exterior of the cell, or to the periplasmic compartment in Gram-negative bacteria. The sec dependent pathway is the general protein export system that transports newly synthesized proteins into or across the cell membrane. The translocation channel is formed from a conserved trimeric membrane protein complex, called the Sec61/SecY complex. The twin-arginine translocation (Tat) pathway is another protein transport system that transports folded proteins in bacteria, archaea, and chloroplasts. Many Tat systems comprise three functionally different membrane proteins, TatA, TatB, and TatC, but TatA and TatE seem to have overlapping functions, with TatA having by far the more important role.
